Organism: Neobacillus bataviensis LMG 21833. Proteins placed by automatic annotation (unreviewed entries).

Sub-pathway: L-cysteine from L-serine
Step 1 of 2: serine O-acetyltransferase (EC 2.3.1.30). Genes: BABA_11481 (K6DLZ8)
  L-serine + acetyl-CoA = O-acetyl-L-serine + CoA [RHEA:24560]
Step 2 of 2: cysteine synthase (EC 2.5.1.47). Genes: BABA_17837 (K6D088), BABA_05906 (K6EAB2)
  O-acetyl-L-serine + hydrogen sulfide = L-cysteine + acetate [RHEA:14829]

Pathway: L-cysteine biosynthesis (amino-acid biosynthesis) in Neobacillus bataviensis LMG 21833.
